Organism: Oryza sativa Japonica Group
Source: MapMan bin assignment (MapMan store resource 541)

Genes assigned to this bin (1):
- LOC4333143 (uncharacterized LOC4333143)

MapMan bin: Protein modification > glycosylation > N-linked glycosylation > dolichol-phosphate-linked oligosaccharide precursor assembly > ALG13-ALG14 UDP-N-acetylglucosamine transferase heterodimer > membrane-anchor component ALG14
Identifier: 18.1.1.4.2.2
Parent bin: Protein modification > glycosylation > N-linked glycosylation > dolichol-phosphate-linked oligosaccharide precursor assembly > ALG13-ALG14 UDP-N-acetylglucosamine transferase heterodimer
